A KEGG organism pathway
Organism: Pediococcus parvulus (Prokaryotes > Bacteria > Bacilli > Pediococcus)
Projected from a reference pathway through KEGG orthologs, so not all of it need apply to this organism.
Only part of this genome's gene assignments is listed here.

Genes:
arsA (ABUE38_11995): arsenite/tail-anchored protein-transporting ATPase [K01551; EC 7.3.2.7, 7.3.-.-]
ffs (ABUE38_07935): signal recognition particle 4.5S RNA [K01983]
secG (ABUE38_03860): preprotein translocase subunit SecG [K03075]

The pathway described above: Protein export - Pediococcus parvulus
KEGG pathway ppau03060
Class: Genetic Information Processing > Folding, sorting and degradation

The protein export is the active transport of proteins from the cytoplasm to the exterior of the cell, or to the periplasmic compartment in Gram-negative bacteria. The sec dependent pathway is the general protein export system that transports newly synthesized proteins into or across the cell membrane. The translocation channel is formed from a conserved trimeric membrane protein complex, called the Sec61/SecY complex. The twin-arginine translocation (Tat) pathway is another protein transport system that transports folded proteins in bacteria, archaea, and chloroplasts. Many Tat systems comprise three functionally different membrane proteins, TatA, TatB, and TatC, but TatA and TatE seem to have overlapping functions, with TatA having by far the more important role.
